MapMan bin: Photosynthesis > photophosphorylation > photosystem II > photoprotection > non-photochemical quenching (NPQ) > SOQ1 negative NPQ-regulator protein
Species: Arabidopsis thaliana
Database: MapMan bin assignment (Mercator4 X4, Ensembl Plants 39)
Identifier: 1.1.1.5.1.6
Parent bin: Photosynthesis > photophosphorylation > photosystem II > photoprotection > non-photochemical quenching (NPQ)

Genes assigned to this bin (1):
- AT1G56500 (haloacid dehalogenase-like hydrolase family protein)
